A KEGG organism pathway
Organism: Pseudofrankia inefficax (Prokaryotes > Bacteria > Actinomycetota > Pseudofrankia)
Projected from a reference pathway through KEGG orthologs, so not all of it need apply to this organism.

[Reactions]
D-Glucose 1-phosphate => dTDP-glucose. dTTP + D-Glucose 1-phosphate <=> Diphosphate + dTDP-glucose (R02328, EC 2.7.7.24). Catalysed by glucose-1-phosphate thymidylyltransferase: FraEuI1c_0192.
dTDP-glucose => dTDP-4-oxo-6-deoxy-D-glucose. dTDP-glucose <=> dTDP-4-oxo-6-deoxy-D-glucose + H2O (R06513, EC 4.2.1.46). Catalysed by dTDP-glucose 4,6-dehydratase: FraEuI1c_4844, FraEuI1c_0593.

This pathway is Acarbose and validamycin biosynthesis - Pseudofrankia inefficax.
KEGG pathway fri00525
Class: Metabolism > Biosynthesis of other secondary metabolites
